Inositol phosphate metabolism - Actinosynnema pretiosum
KEGG pathway apre00562
Organism: Actinosynnema pretiosum (Prokaryotes > Bacteria > Actinomycetota > Actinosynnema)
The steps and any description are KEGG's general ones. This genome's genes are matched to them by orthology.
Class: Metabolism > Carbohydrate metabolism

[Reactions]
  1D-myo-Inositol 3-phosphate => myo-Inositol. 1D-myo-Inositol 3-phosphate + H2O <=> myo-Inositol + Orthophosphate (R01187, EC 3.1.3.25). Catalysed by myo-inositol-1(or 4)-monophosphatase: CNX65_32950, CNX65_07495, CNX65_21115, CNX65_31855, CNX65_15265.
  Inositol 1-phosphate => myo-Inositol. Inositol 1-phosphate + H2O <=> myo-Inositol + Orthophosphate (R01185, EC 3.1.3.25). Catalysed by myo-inositol-1(or 4)-monophosphatase: CNX65_32950, CNX65_07495, CNX65_21115, CNX65_31855, CNX65_15265.
  myo-Inositol <=> 2,4,6/3,5-Pentahydroxycyclohexanone. myo-Inositol + NAD+ <=> 2,4,6/3,5-Pentahydroxycyclohexanone + NADH + H+ (R01183, EC 1.1.1.18). Catalysed by myo-inositol 2-dehydrogenase / D-chiro-inositol 1-dehydrogenase: CNX65_33880.
  2,4,6/3,5-Pentahydroxycyclohexanone <=> 3D-3,5/4-Trihydroxycyclohexane-1,2-dione. 2,4,6/3,5-Pentahydroxycyclohexanone <=> 3D-3,5/4-Trihydroxycyclohexane-1,2-dione + H2O (R02782, EC 4.2.1.44). Catalysed by inosose dehydratase: CNX65_33875.
  3D-3,5/4-Trihydroxycyclohexane-1,2-dione => 5-Deoxy-D-glucuronate. 3D-3,5/4-Trihydroxycyclohexane-1,2-dione + H2O <=> 5-Deoxy-D-glucuronate (R08603, EC 3.7.1.22). Catalysed by 3D-(3,5/4)-trihydroxycyclohexane-1,2-dione acylhydrolase (decyclizing): iolD (CNX65_33845).
  5-Deoxy-D-glucuronate <=> 2-Deoxy-5-keto-D-gluconic acid (R08503, EC 5.3.1.30). Catalysed by 5-deoxy-glucuronate isomerase: iolB (CNX65_33850).
  2-Deoxy-5-keto-D-gluconic acid => 2-Deoxy-5-keto-D-gluconic acid 6-phosphate. 2-Deoxy-5-keto-D-gluconic acid + ATP <=> 2-Deoxy-5-keto-D-gluconic acid 6-phosphate + ADP (R05661, EC 2.7.1.92). Catalysed by 5-dehydro-2-deoxygluconokinase: iolC (CNX65_33855).
  3-Oxopropanoate => Acetyl-CoA. 3-Oxopropanoate + CoA + NAD+ <=> Acetyl-CoA + CO2 + NADH + H+ (R00705, EC 1.2.1.18, 1.2.1.27). Catalysed by malonate-semialdehyde dehydrogenase (acetylating) / methylmalonate-semialdehyde dehydrogenase: mmsA (CNX65_10730).
  3-Oxopropanoate => Acetyl-CoA. 3-Oxopropanoate + CoA + NADP+ <=> Acetyl-CoA + CO2 + NADPH + H+ (R00706, EC 1.2.1.18). Catalysed by malonate-semialdehyde dehydrogenase (acetylating) / methylmalonate-semialdehyde dehydrogenase: mmsA.
  Glycerone phosphate => D-Glyceraldehyde 3-phosphate. D-Glyceraldehyde 3-phosphate <=> Glycerone phosphate (R01015, EC 5.3.1.1). Catalysed by triosephosphate isomerase (TIM): CNX65_13440, CNX65_25860.
  1D-myo-Inositol 3-phosphate => 1-Phosphatidyl-1D-myo-inositol 3-phosphate. 1D-myo-Inositol 3-phosphate + CDP-diacylglycerol <=> 1-Phosphatidyl-1D-myo-inositol 3-phosphate + CMP (R13328, EC 2.7.8.-). Catalysed by phosphatidylinositol phosphate synthase: CNX65_10665.
  myo-Inositol 4-phosphate => myo-Inositol. myo-Inositol 4-phosphate + H2O <=> myo-Inositol + Orthophosphate (R01186, EC 3.1.3.25). Catalysed by myo-inositol-1(or 4)-monophosphatase: CNX65_32950, CNX65_07495, CNX65_21115, CNX65_31855, CNX65_15265.
  D-Glucose 6-phosphate <=> 1D-myo-Inositol 3-phosphate (R07324, EC 5.5.1.4). Catalysed by myo-inositol-1-phosphate synthase: CNX65_34745.
  1D-chiro-Inositol <=> 1-Keto-D-chiro-inositol. 1D-chiro-Inositol + NAD+ <=> 1-Keto-D-chiro-inositol + NADH + H+ (R09951, EC 1.1.1.369). Catalysed by myo-inositol 2-dehydrogenase / D-chiro-inositol 1-dehydrogenase: CNX65_33880.
